Purine catabolism in Shuttleworthia satelles DSM 14600
Subsystem of AGORA2 Shuttleworthia satelles DSM 14600, a genome-scale metabolic model of Shuttleworthia satelles DSM 14600, version 2.01. It holds 7 reactions and 4 genes.

1. 5aizc decarboxylase, EC 4.1.1.21
   5-amino-1-(5-phospho-D-ribosyl)imidazole-4-carboxylate + proton => 5-amino-1-(5-phospho-D-ribosyl)imidazole + Carbon dioxide  (cytosol)
   Genes: (unknown gene and GCWU000342_RS05850) or GCWU000342_RS05850
   MetaNetX MNXR81638

2. Purine-Nucleoside Phosphorylase (Deoxyadenosine), EC 2.4.2.1
   2-deoxyadenosine + hydrogenphosphate <=> 2-Deoxy-D-ribose 1-phosphate + Adenine  (cytosol)
   Genes: GCWU000342_RS02195
   Rhea 27745; KEGG R02557; MetaNetX MNXR103344

3. Purine-Nucleoside Phosphorylase (Deoxyguanosine), EC 2.4.2.1, 2.4.2.4
   Deoxyguanosine + hydrogenphosphate <=> 2-Deoxy-D-ribose 1-phosphate + Guanine  (cytosol)
   Genes: GCWU000342_RS02195
   Rhea 27741; KEGG R01969; MetaNetX MNXR103346

4. Purine-Nucleoside Phosphorylase (Deoxyinosine), EC 2.4.2.1, 2.4.2.4
   Deoxyinosine + hydrogenphosphate <=> 2-Deoxy-D-ribose 1-phosphate + Hypoxanthine  (cytosol)
   Genes: GCWU000342_RS02195
   Rhea 27753; KEGG R02748; MetaNetX MNXR103348

5. Purine-Nucleoside Phosphorylase (Inosine), EC 2.4.2.1, 2.4.2.15
   Inosine + hydrogenphosphate <=> Hypoxanthine + alpha-D-Ribose 1-phosphate  (cytosol)
   Genes: GCWU000342_RS02195
   Rhea 27649; KEGG R01863; MetaNetX MNXR103347

6. Purine-Nucleoside Phosphorylase (Guanosine), EC 2.4.2.1, 2.4.2.15
   Guanosine + hydrogenphosphate <=> Guanine + alpha-D-Ribose 1-phosphate  (cytosol)
   Genes: GCWU000342_RS02195
   Rhea 13236; KEGG R02147; MetaNetX MNXR103345

7. Xanthine phosphoribosyltransferase, reversible, EC 2.4.2.22, 2.4.2.8
   Diphosphate + Xanthosine 5-phosphate <=> 5-Phospho-alpha-D-ribose 1-diphosphate + Xanthine  (cytosol)
   Genes: GCWU000342_RS07825 or GCWU000342_RS04625
   MetaNetX MNXR70076